Organism: Camelina sativa
Source: PlantRegMap
Method: promoter motif matches that lie in conserved elements or pass the FunTFBS conservation filter

Targets with a functional binding site (FunTFBS) (8):
Csa03g001410, Csa03g012210, Csa09g016220, Csa11g032930, Csa11g034760, Csa13g008560, Csa17g012260, Csa17g020220

Regulon: Csa16g005930 targets
